Organism: Saccharopolyspora gloriosae. Proteins placed by automatic annotation (unreviewed entries).

Member: thymidylate synthase (EC 2.1.1.45). Genes: thyA (BJ969_003351, A0A840NJB0)
  dUMP + (6R)-5,10-methylene-5,6,7,8-tetrahydrofolate = 7,8-dihydrofolate + dTMP [RHEA:12104]
Member: thymidylate synthase (FAD) (EC 2.1.1.148). Genes: thyX (BJ969_004341, A0A840NMB3)
  dUMP + (6R)-5,10-methylene-5,6,7,8-tetrahydrofolate + NADPH + H(+) = dTMP + (6S)-5,6,7,8-tetrahydrofolate + NADP(+) [RHEA:29043]

Pathway: dTTP biosynthesis (pyrimidine metabolism) in Saccharopolyspora gloriosae.
